MapMan bin: RNA biosynthesis > transcriptional regulation > bZIP  transcription factor superfamily > transcription factor (bZIP)
Species: Lonicera japonica
Database: MapMan bin assignment (PLAZA 5.0)
Identifier: 15.5.4.1
Parent bin: RNA biosynthesis > transcriptional regulation > bZIP  transcription factor superfamily

Genes assigned to this bin (47):
Lj1A1084T71, Lj1C17T9, Lj1C966G14, Lj2A1101G54, Lj2A229T41, Lj2A35T44, Lj2A408G49, Lj2C935T9, Lj2P414T22, Lj2P458T47, Lj3A1000G63, Lj3C0G3, Lj3P1024T66, Lj3P998T16, Lj4C197T2, Lj4C34T9, Lj4C59T7, Lj4C74T8, Lj4P127T31, Lj4P165T20, Lj4P772T18, Lj5A255T86, Lj5E179T1, Lj5P194T61, Lj5P210T22,
Lj5P334T33, Lj6P689T39, Lj6P772T14, Lj7A371G48, Lj7A374G24, Lj7A753T39, Lj7C504T14, Lj7P112T12, Lj8A105T40, Lj8A152T85, Lj8A212T67, Lj8A322G33, Lj8A55T84, Lj9A313T48, Lj9A383G58, Lj9A662G26, Lj9C301T8, Lj9P315T11, Lj9P376T16, Lj9P393T36, Lju361C12T1, Lju682C3T1
